# Integrin signaling - Lodderomyces elongisporus
KEGG pathway lel04518
Organism: Lodderomyces elongisporus (Eukaryotes > Fungi > Ascomycetes > Pichiomycetes)
Derived from the reference map by orthology, which does not show that the pathway is active here.

[Genes]
* RAC1 (PVL30_000584): Rho GTPase protein rac1 [K04392]
* CDC42 (PVL30_000634): Rho GTPase [K04393]
* gsk3 (PVL30_001003): glycogen synthase kinase 3 [K03083; EC 2.7.11.26]
* TOR1 (PVL30_003308): phosphatidylinositol kinase-protein kinase tor1 [K07203; EC 2.7.11.1]
